A KEGG organism pathway
Organism: Streptococcus intermedius JTH08 (Prokaryotes > Bacteria > Bacilli > Streptococcus)
Genes are placed on KEGG's reference pathway by orthology. The organism may not use every step.

## Reactions
L-Glutamate <=> Ammonia + 2-Oxoglutarate. L-Glutamate + NADP+ + H2O <=> 2-Oxoglutarate + Ammonia + NADPH + H+ (R00248, EC 1.4.1.4). Catalysed by glutamate dehydrogenase (NADP+): gdhA (SCIM_0206).
L-Glutamate => L-Glutamine. ATP + L-Glutamate + Ammonia <=> ADP + Orthophosphate + L-Glutamine (R00253, EC 6.3.1.2). Catalysed by glutamine synthetase: glnA (SCIM_1499).
L-Glutamine => Ammonia + L-Glutamate. L-Glutamine + H2O <=> L-Glutamate + Ammonia (R00256, EC 6.3.5.5). Catalysed by carbamoyl-phosphate synthase large subunit: carB (SCIM_0779); carbamoyl-phosphate synthase small subunit: pyrA (SCIM_0778).
L-Glutamine => Carbamoyl phosphate. 2 ATP + L-Glutamine + HCO3- + H2O <=> 2 ADP + Orthophosphate + L-Glutamate + Carbamoyl phosphate (R00575, EC 6.3.5.5). Catalysed by carbamoyl-phosphate synthase large subunit: carB; carbamoyl-phosphate synthase small subunit: pyrA.
L-Glutamine => D-Glucosamine 6-phosphate. L-Glutamine + D-Fructose 6-phosphate <=> L-Glutamate + D-Glucosamine 6-phosphate (R00768, EC 2.6.1.16). Catalysed by glutamine---fructose-6-phosphate transaminase (isomerizing): glmS (SCIM_1487).
L-Glutamine => 5-Phosphoribosylamine. 5-Phosphoribosylamine + Diphosphate + L-Glutamate <=> L-Glutamine + 5-Phospho-alpha-D-ribose 1-diphosphate + H2O (R01072, EC 2.4.2.14). Catalysed by amidophosphoribosyltransferase: purF (SCIM_0024).
L-Alanine <=> Pyruvate. L-Alanine + 2-Oxoglutarate <=> Pyruvate + L-Glutamate (R00258, EC 2.6.1.2). Catalysed by alanine-synthesizing transaminase: SCIM_1285.
Pyruvate => L-Alanine. L-Alanine + NAD+ + H2O <=> Pyruvate + Ammonia + NADH + H+ (R00396, EC 1.4.1.1). Catalysed by alanine dehydrogenase: ald (SCIM_0931).
L-Asparagine => L-Aspartate. L-Asparagine + H2O <=> L-Aspartate + Ammonia (R00485, EC 3.5.1.1). Catalysed by L-asparaginase: ansB (SCIM_1289).
L-Aspartate <=> D-Aspartate (R00491, EC 5.1.1.13). Catalysed by aspartate racemase: SCIM_0039.
L-Asparagine => 2-Oxosuccinamate. L-Asparagine + 2-Oxo acid <=> 2-Oxosuccinamate + L-Amino acid (R01346, EC 2.6.1.14). Catalysed by asparagine---oxo-acid transaminase: aspB (SCIM_0804).
L-Aspartate => N6-(1,2-Dicarboxyethyl)-AMP. GTP + IMP + L-Aspartate <=> GDP + Orthophosphate + N6-(1,2-Dicarboxyethyl)-AMP (R01135, EC 6.3.4.4). Catalysed by adenylosuccinate synthase: purA (SCIM_0121).
N6-(1,2-Dicarboxyethyl)-AMP => Fumarate. N6-(1,2-Dicarboxyethyl)-AMP <=> Fumarate + AMP (R01083, EC 4.3.2.2). Catalysed by adenylosuccinate lyase: purB (SCIM_0043).
L-Aspartate => N-Carbamoyl-L-aspartate. Carbamoyl phosphate + L-Aspartate <=> Orthophosphate + N-Carbamoyl-L-aspartate (R01397, EC 2.1.3.2). Catalysed by aspartate carbamoyltransferase catalytic subunit: pyrB (SCIM_0777).

This pathway is Alanine, aspartate and glutamate metabolism - Streptococcus intermedius JTH08.
KEGG pathway sie00250
Class: Metabolism > Amino acid metabolism
